# Teichoic acid biosynthesis - Nocardia arthritidis
KEGG pathway nah00552
Organism: Nocardia arthritidis (Prokaryotes > Bacteria > Actinomycetota > Nocardia)
The steps and any description are KEGG's general ones. This genome's genes are matched to them by orthology.
Only part of this genome's gene assignments is listed here.
Class: Metabolism > Glycan biosynthesis and metabolism

Reactions
* di-trans,poly-cis-Undecaprenyl diphosphate => di-trans,poly-cis-Undecaprenyl phosphate. di-trans,poly-cis-Undecaprenyl diphosphate + H2O <=> di-trans,poly-cis-Undecaprenyl phosphate + Orthophosphate (R05627, EC 3.6.1.27). Catalysed by undecaprenyl-diphosphatase: F5544_22375, F5544_40190.
* UDP-N-acetyl-D-glucosamine + di-trans,poly-cis-Undecaprenyl phosphate => N-Acetyl-alpha-D-glucosaminyl-diphospho-ditrans,octacis-undecaprenol. UDP-N-acetyl-D-glucosamine + di-trans,poly-cis-Undecaprenyl phosphate <=> N-Acetyl-alpha-D-glucosaminyl-diphospho-ditrans,octacis-undecaprenol + UMP (R12859, EC 2.7.8.33). Catalysed by UDP-GlcNAc:undecaprenyl-phosphate/decaprenyl-phosphate GlcNAc-1-phosphate transferase: F5544_07515.
